MapMan bin: Protein homeostasis > ubiquitin-proteasome system > N-degron pathways > Ac/N-degron pathway > Doa10 E3 ubiquitin ligase complex > E2 ubiquitin-conjugating component Ubc32
Species: Triticum dicoccoides
Database: MapMan bin assignment (PLAZA 5.0)
Identifier: 19.2.1.1.1.2
Parent bin: Protein homeostasis > ubiquitin-proteasome system > N-degron pathways > Ac/N-degron pathway > Doa10 E3 ubiquitin ligase complex

Genes assigned to this bin (2):
- LOC119296295 (ubiquitin-conjugating enzyme E2 32-like)
- LOC119285508 (ubiquitin-conjugating enzyme E2 32-like)
